A KEGG organism pathway
Organism: Pseudomonas fitomaticsae (Prokaryotes > Bacteria > other Gammaproteobacteria > Pseudomonas)
The steps and any description are KEGG's general ones. This genome's genes are matched to them by orthology.

Reactions:
  Palmitoyl-CoA => Hexadecanoic acid. Palmitoyl-CoA + H2O <=> CoA + Hexadecanoic acid (R01274, EC 3.1.2.2, 3.1.2.20, 3.1.2.-). Catalysed by acyl-CoA thioesterase I: KJY40_20780; acyl-CoA thioesterase II: tesB (KJY40_26335); acyl-CoA thioesterase: KJY40_00490.
  Stearoyl-CoA => Oleoyl-CoA. Stearoyl-CoA + 2 Ferrocytochrome b5 + Oxygen + 2 H+ <=> Oleoyl-CoA + 2 Ferricytochrome b5 + 2 H2O (R02222, EC 1.14.19.1). Catalysed by stearoyl-CoA desaturase (Delta-9 desaturase): KJY40_01950.
  Palmitoyl-CoA => Palmitoleoyl-CoA. Palmitoyl-CoA + 2 Ferrocytochrome b5 + Oxygen + 2 H+ <=> Palmitoleoyl-CoA + 2 Ferricytochrome b5 + 2 H2O (R12173, EC 1.14.19.1). Catalysed by stearoyl-CoA desaturase (Delta-9 desaturase): KJY40_01950.

This pathway is Biosynthesis of unsaturated fatty acids - Pseudomonas fitomaticsae.
KEGG pathway pfit01040
Class: Metabolism > Lipid metabolism
